Urea degradation in Exserohilum turcica Et28A

Class: Nitrogen metabolism. Proteins placed by automatic annotation (unreviewed entries).

Sub-pathway: CO(2) and NH(3) from urea (urease route)
Step 1 of 1: urease (EC 3.5.1.5). Genes: SETTUDRAFT_132667 (R0KED4)
  urea + 2 H2O + H(+) = hydrogencarbonate + 2 NH4(+) [RHEA:20557]
